superpathway of branched chain amino acid biosynthesis

Organism: Corchorus capsularis
Source: CcapsularisCyc enzyme list, placed on PMN pathways by enzyme name (computationally predicted pathway/genome database)

Identifier: BRANCHED-CHAIN-AA-SYN-PWY
Synonyms: superpathway of L-leucine, L-valine, and L-isoleucine biosynthesis
Pathway class: Proteinogenic Amino Acid Biosynthesis
Sub-pathways: L-valine biosynthesis; L-isoleucine biosynthesis I (from threonine); L-leucine biosynthesis
Linked pathways: L-threonine -> L-threonine biosynthesis
Evidence in the reference record: computational

Steps:
[L-valine biosynthesis]
1. H+ + 2 pyruvate => (S)-2-acetolactate + CO2 (EC 2.2.1.6; ACETOLACTSYN-RXN)
   enzyme: acetolactate synthase, encoded by CCACVL1_20132, CCACVL1_14947, CCACVL1_24845, CCACVL1_01823
2. (S)-2-acetolactate + NADPH + H+ => (2R)-2,3-dihydroxy-3-methylbutanoate + NADP+ (EC 1.1.1.86; ACETOLACTREDUCTOISOM-RXN)
   enzyme: (2R)-2,3-dihydroxy-3-methylbutanoate:NADP+ oxidoreductase (isomerizing), encoded by CCACVL1_04016, CCACVL1_15804
3. (2R)-2,3-dihydroxy-3-methylbutanoate => 3-methyl-2-oxobutanoate + H2O (EC 4.2.1.9; DIHYDROXYISOVALDEHYDRAT-RXN)
   enzyme: 2,3-dihydroxy-isovalerate dehydratase, encoded by CCACVL1_28920
4. L-glutamate + 3-methyl-2-oxobutanoate <=> L-valine + 2-oxoglutarate (EC 2.6.1.42; BRANCHED-CHAINAMINOTRANSFERVAL-RXN)
   no enzyme is linked to this step in the database
[L-leucine biosynthesis]
5. acetyl-CoA + 3-methyl-2-oxobutanoate + H2O => (2S)-2-isopropylmalate + coenzyme A + H+ (EC 2.3.3.13; 2-ISOPROPYLMALATESYN-RXN)
   enzyme: 2-isopropylmalate synthase, encoded by CCACVL1_09202, CCACVL1_02077
6. (2S)-2-isopropylmalate <=> 2-isopropylmaleate + H2O (EC 4.2.1.33; 3-ISOPROPYLMALISOM-RXN)
   enzyme: (2S)-2-isopropylmalate hydro-lyase (2-isopropylmaleate-forming), encoded by CCACVL1_17919, CCACVL1_04255, CCACVL1_02544, CCACVL1_02545
7. 2-isopropylmaleate + H2O <=> (2R,3S)-3-isopropylmalate (EC 4.2.1.33; RXN-8991)
   enzyme: 3-isopropylmalate dehydratase, encoded by CCACVL1_17919, CCACVL1_04255, CCACVL1_02544, CCACVL1_02545
8. (2R,3S)-3-isopropylmalate + NAD+ => (2S)-2-isopropyl-3-oxosuccinate + NADH + H+ (EC 1.1.1.85; 3-ISOPROPYLMALDEHYDROG-RXN)
   enzyme: 3-isopropylmalate dehydrogenase, encoded by CCACVL1_20120, CCACVL1_01313
9. H+ + (2S)-2-isopropyl-3-oxosuccinate => 4-methyl-2-oxopentanoate + CO2 (RXN-7800; spontaneous)
10. L-glutamate + 4-methyl-2-oxopentanoate <=> L-leucine + 2-oxoglutarate (EC 2.6.1.6, 2.6.1.42; BRANCHED-CHAINAMINOTRANSFERLEU-RXN)
   enzyme: leucine transaminase, encoded by CCACVL1_14499, CCACVL1_16232, CCACVL1_16233, CCACVL1_30169, CCACVL1_26577, CCACVL1_00390
[L-isoleucine biosynthesis I (from threonine)]
11. L-threonine => (Z)-2-aminobutenoate + H2O (RXN-15122)
   enzyme: threonine deaminase, encoded by CCACVL1_12132
12. (Z)-2-aminobutenoate => 2-iminobutanoate (RXN-15121; spontaneous)
13. 2-iminobutanoate + H2O => 2-oxobutanoate + ammonium (EC 3.5.99.10; RXN-15123; spontaneous)
   follows step 11
14. H+ + pyruvate + 2-oxobutanoate => (S)-2-aceto-2-hydroxybutanoate + CO2 (EC 2.2.1.6; ACETOOHBUTSYN-RXN)
   no enzyme is linked to this step in the database
   follows step 11
15. H+ + (S)-2-aceto-2-hydroxybutanoate + NADPH => (R)-2,3-dihydroxy-3-methylpentanoate + NADP+ (EC 1.1.1.86; ACETOOHBUTREDUCTOISOM-RXN)
   no enzyme is linked to this step in the database
16. (R)-2,3-dihydroxy-3-methylpentanoate => (3S)-3-methyl-2-oxopentanoate + H2O (EC 4.2.1.9; DIHYDROXYMETVALDEHYDRAT-RXN)
   no enzyme is linked to this step in the database
17. L-glutamate + (3S)-3-methyl-2-oxopentanoate => L-isoleucine + 2-oxoglutarate (EC 2.6.1.42; BRANCHED-CHAINAMINOTRANSFERILEU-RXN)
   no enzyme is linked to this step in the database

Genes (22): CCACVL1_20132, CCACVL1_14947, CCACVL1_24845, CCACVL1_01823, CCACVL1_04016, CCACVL1_15804, CCACVL1_28920, CCACVL1_09202, CCACVL1_02077, CCACVL1_17919, CCACVL1_04255, CCACVL1_02544, CCACVL1_02545, CCACVL1_20120, CCACVL1_01313, CCACVL1_14499, CCACVL1_16232, CCACVL1_16233, CCACVL1_30169, CCACVL1_26577, CCACVL1_00390, CCACVL1_12132
